A KEGG organism pathway
Organism: Pseudomonas atacamensis (Prokaryotes > Bacteria > other Gammaproteobacteria > Pseudomonas)
The steps and any description are KEGG's general ones. This genome's genes are matched to them by orthology.
Only part of this genome's gene assignments is listed here.

## Reactions
Urea => CO2. Urea + H2O <=> CO2 + 2 Ammonia (R00131, EC 3.5.1.5). Catalysed by urease subunit alpha: ureC (JWU58_24490); urease subunit beta: JWU58_24485; urease subunit gamma: ureA (JWU58_24470).
Urea => Urea-1-carboxylate. ATP + Urea + HCO3- <=> ADP + Orthophosphate + Urea-1-carboxylate (R00774, EC 6.3.4.6). Catalysed by urea/guanidine carboxylase: uca (JWU58_20935).
Urea-1-carboxylate => CO2. Urea-1-carboxylate + H2O <=> 2 CO2 + 2 Ammonia (R00005, EC 3.5.1.54). Catalysed by allophanate hydrolase: atzF (JWU58_20940).
Urea => HCO3-. Urea + 2 H2O <=> HCO3- + 2 Ammonia (R13420, EC 3.5.1.5). Catalysed by urease subunit alpha: ureC; urease subunit beta: JWU58_24485; urease subunit gamma: ureA.
ATP + Guanidine + HCO3- <=> ADP + Orthophosphate + Carboxyguanidine (R13626, EC 6.3.4.26). Catalysed by urea/guanidine carboxylase: uca.
Carboxyguanidine + H2O <=> Urea-1-carboxylate + Ammonia (R13628, EC 3.5.1.140). Catalysed by carboxyguanidine deiminase: JWU58_20930.

This pathway is Atrazine degradation - Pseudomonas atacamensis.
KEGG pathway pata00791
Class: Metabolism > Xenobiotics biodegradation and metabolism
